Chromatin organisation > DNA methylation > RNA-directed DNA methylation (RdDM) pathway > de novo DNA methylase (DRM)
Avicennia marina, MapMan bin assignment (PLAZA 5.0)

Identifier: 12.5.1.11
Parent bin: Chromatin organisation > DNA methylation > RNA-directed DNA methylation (RdDM) pathway

Genes assigned to this bin (1):
- MSTRG.15520
